Heme A biosynthesis in Hanstruepera neustonica

Class: Porphyrin-containing compound metabolism. Proteins placed by automatic annotation (unreviewed entries).

Sub-pathway: heme A from heme O
Step 1 of 1: heme a synthase (EC 1.17.99.9). Genes: ctaA (C1T31_07345, A0A2K1DZ70)
  Fe(II)-heme o + 2 A + H2O = Fe(II)-heme a + 2 AH2 [RHEA:63388]
